YL32 (AGStecher/OMM12-Resource): ethylmalonyl-CoA pathway
Organism: Enterocloster clostridioformis
5 reactions and 3 genes.

- 2 Acetyl-CoA <=> CoA + Acetoacetyl-CoA in the cytosol. Acetyl-CoA:acetyl-CoA C-acetyltransferase (EC 2.3.1.16, 2.3.1.9), encoded by QQQ98115_1 or QQR01420_1. KEGG R00238; MetaNetX MNXR95194.
- Acetyl-CoA + Butyryl-CoA <=> CoA + 3-Oxohexanoyl-CoA in the cytosol. butanoyl-CoA:acetyl-CoA C-butanoyltransferase (EC 2.3.1.9, 2.3.1.16), encoded by QQQ98115_1. KEGG R01177; MetaNetX MNXR95196.
- (S)-3-Hydroxybutyryl-CoA <=> H2O + Crotonyl-CoA in the cytosol. (S)-3-Hydroxybutanoyl-CoA hydro-lyase (EC 4.2.1.150), encoded by QQR01419_1. KEGG R03026; MetaNetX MNXR97883.
- (R)-3-Hydroxybutanoyl-CoA <=> H2O + Crotonyl-CoA in the cytosol. (3R)-3-Hydroxybutanoyl-CoA hydro-lyase (EC 4.2.1.150), encoded by QQR01419_1. KEGG R03027; MetaNetX MNXR107898.
- H2O + H+ + Crotonyl-CoA <=> 3-Hydroxybutanoyl-CoA in the cytosol. rxn03874 (EC 4.2.1.150), encoded by QQR01419_1. KEGG R05595; MetaNetX MNXR109706.